# Ascorbate and aldarate metabolism - Pseudomonas synxantha LBUM223
KEGG pathway pfb00053
Organism: Pseudomonas synxantha LBUM223 (Prokaryotes > Bacteria > other Gammaproteobacteria > Pseudomonas)
The steps and any description are KEGG's general ones. This genome's genes are matched to them by orthology.
Class: Metabolism > Carbohydrate metabolism

## Reactions
- UDP-glucose => UDP-glucuronate. UDP-glucose + H2O + 2 NAD+ <=> UDP-glucuronate + 2 NADH + 2 H+ (R00286, EC 1.1.1.22). Catalysed by UDPglucose 6-dehydrogenase: VO64_0270.
- L-Galactose => L-Galactono-1,4-lactone. L-Galactose + NAD+ <=> L-Galactono-1,4-lactone + NADH + H+ (R07675, EC 1.1.1.122). Catalysed by D-threo-aldose 1-dehydrogenase: VO64_0794.
- D-Glucuronolactone <=> D-Glucarate. D-Glucuronolactone + NAD+ + 2 H2O <=> D-Glucarate + NADH + H+ (R02957, EC 1.2.1.3). Catalysed by aldehyde dehydrogenase (NAD+): VO64_0317, VO64_1158.
- D-Glucarate <=> 5-Dehydro-4-deoxy-D-glucarate. D-Glucarate <=> 5-Dehydro-4-deoxy-D-glucarate + H2O (R02752, EC 4.2.1.40). Catalysed by glucarate dehydratase: VO64_5264, VO64_5443.
- 5-Dehydro-4-deoxy-D-glucarate <=> 2,5-Dioxopentanoate. 5-Dehydro-4-deoxy-D-glucarate <=> 2,5-Dioxopentanoate + H2O + CO2 (R02279, EC 4.2.1.41). Catalysed by 5-dehydro-4-deoxyglucarate dehydratase: VO64_3933.
- 2,5-Dioxopentanoate <=> 2-Oxoglutarate. 2,5-Dioxopentanoate + NADP+ + H2O <=> 2-Oxoglutarate + NADPH + H+ (R00264, EC 1.2.1.26, 1.2.1.3). Catalysed by aldehyde dehydrogenase (NAD+): VO64_0317, VO64_1158; 2,5-dioxopentanoate dehydrogenase: VO64_0475, VO64_5544.
- D-Glucarate <=> 2-Dehydro-3-deoxy-D-glucarate. D-Glucarate <=> 2-Dehydro-3-deoxy-D-glucarate + H2O (R08056, EC 4.2.1.40). Catalysed by glucarate dehydratase: VO64_5264, VO64_5443.
- D-Galacturonate => D-Galactaro-1,5-lactone. D-Galacturonate + NAD+ <=> D-Galactaro-1,5-lactone + NADH + H+ (R10841, EC 1.1.1.203). Catalysed by uronate dehydrogenase: VO64_1030, VO64_1665.
- L-Arabinonate <=> 2-Dehydro-3-deoxy-L-arabinonate. L-Arabinonate <=> 2-Dehydro-3-deoxy-L-arabinonate + H2O (R02522, EC 4.2.1.25). Catalysed by L-arabonate dehydrase: VO64_5541.
- D-Galactarate <=> 5-Dehydro-4-deoxy-D-glucarate. D-Galactarate <=> 5-Dehydro-4-deoxy-D-glucarate + H2O (R05608, EC 4.2.1.42). Catalysed by galactarate dehydratase: VO64_3937.
